Pathway: Biosynthesis of various plant secondary metabolites - Natronorubrum daqingense
KEGG pathway hda00999
Organism: Natronorubrum daqingense (Prokaryotes > Archaea > Methanobacteriota > Natronorubrum)
The steps and any description are KEGG's general ones. This genome's genes are matched to them by orthology.
Class: Metabolism > Biosynthesis of other secondary metabolites

Reactions
- L-Methionine => S-Adenosyl-L-methionine. Orthophosphate + Diphosphate + S-Adenosyl-L-methionine <=> ATP + L-Methionine + H2O (R00177, EC 2.5.1.6). Catalysed by S-adenosylmethionine synthetase: BB347_04330.
- 3-Dehydroshikimate => 3,5-Dehydroshikimate. 3-Dehydroshikimate + NADP+ <=> 3,5-Dehydroshikimate + NADPH + H+ (R12885, EC 1.1.1.25). Catalysed by shikimate dehydrogenase: BB347_02260.
